Oleoresin sesquiterpene volatiles biosynthesis

Organism: Oryza meridionalis
Source: Plant Reactome R-OME-1119328; GO: sesquiterpene biosynthetic process (GO:0051762)

Inferred computationally, by protein orthology, from the curated rice pathway; names of forms and residue numbers follow that pathway's proteins.

Part of: Secondary metabolism

Steps:

Step 1: trans->(E)-beta-caryophyllene+diphosphate
Inputs: FAPP
Outputs: PPi + (E)-beta-caryophyllene
Takes place in: plastid stroma
Enzyme or catalyst: OMERI04G20620, carbon-oxygen lyase activity, acting on phosphates (EC 4.2.3)
Where:
  FAPP = 2-trans,6-trans-farnesyl diphosphate(3-)
  (E)-beta-caryophyllene = (-)-beta-caryophyllene

Genes (1): OMERI04G20620